Organism: Streptomyces bauhiniae. Proteins placed by automatic annotation (unreviewed entries).

Member: phenylacetate--CoA ligase (EC 6.2.1.30). Genes: paaF (E5083_17785, A0A4Z1D1Y6)
  2-phenylacetate + ATP + CoA = phenylacetyl-CoA + AMP + diphosphate [RHEA:20956]

Pathway: phenylacetate degradation (aromatic compound metabolism) in Streptomyces bauhiniae.
